Tryptophan biosynthesis

Organism: Prunus avium
Source: Plant Reactome R-PAV-1119494; GO: L-tryptophan biosynthetic process (GO:0000162)

Inferred computationally, by protein orthology, from the curated rice pathway; names of forms and residue numbers follow that pathway's proteins.

Parent pathway: Amino acid biosynthesis

Steps in order:

(1) Anthranilate synthase
Reaction: L-Gln + chorismate -> L-Glu + PYR + anthranilate
Takes place in: chloroplast
Enzyme or catalyst: anthranilate synthase, anthranilate synthase activity (EC 4.1.3.27)
Where:
  L-Gln = L-glutamine zwitterion
  chorismate = chorismic acid
  L-Glu = L-glutamate(1-)
  PYR = pyruvate
  anthranilate = anthranilic acid
  anthranilate synthase = complex of anthranilate synthase alpha subunit, Pav_sc0000893.1_g800.1.mk
  anthranilate synthase alpha subunit = any of Homologues of anthranilate synthase alpha-subunit (Os03g0264400), Pav_sc0000084.1_g180.1.mk
  Homologues of anthranilate synthase alpha-subunit (Os03g0264400) = any of Pav_sc0000143.1_g800.1.mk, LOC110758699
Next: step 2

(2) Anthranilate phosphoribosyltransferase
Reaction: PRPP + anthranilate -> N-(5'-phosphoribosyl)-anthranilate + PPi
Takes place in: chloroplast
Enzyme or catalyst: LOC110773593, anthranilate phosphoribosyltransferase activity (EC 2.4.2.18)
Where:
  PRPP = 5-O-phosphono-alpha-D-ribofuranosyl diphosphate
  N-(5'-phosphoribosyl)-anthranilate = N-(5-phospho-beta-D-ribosyl)anthranilic acid
Next: step 3

(3) Phosphoribosylanthranilate isomerase
Reaction: N-(5'-phosphoribosyl)-anthranilate -> 1-(o-carboxyphenylamino)-1'-deoxyribulose-5'-phosphate
Takes place in: chloroplast
Enzyme or catalyst: LOC110749725, phosphoribosylanthranilate isomerase activity (EC 5.3.1.24)
Where:
  1-(o-carboxyphenylamino)-1'-deoxyribulose-5'-phosphate = 1-(2-carboxyphenylamino)-1-deoxy-D-ribulose 5-phosphate
Next: step 4

(4) indole-3-glycerol-phosphate synthase
Reaction: 1-(o-carboxyphenylamino)-1'-deoxyribulose-5'-phosphate -> CO2 + H2O + indole-3-glycerol-phosphate
Takes place in: chloroplast
Enzyme or catalyst: Pav_sc0000157.1_g930.1.mk, indole-3-glycerol-phosphate synthase activity (EC 4.1.1.48)
Where:
  indole-3-glycerol-phosphate = 1-C-(indol-3-yl)glycerol 3-phosphate
Next: step 5

(5) Indole-3-glycerol-phosphate lyase
Reaction: indole-3-glycerol-phosphate -> D-glyceraldehyde-3-phosphate + indole
Takes place in: chloroplast
Enzyme or catalyst: tryptophan synthase, indole-3-glycerol-phosphate lyase activity (EC 4.1.2.8)
Where:
  D-glyceraldehyde-3-phosphate = glyceraldehyde 3-phosphate
  indole = 1H-indole
  tryptophan synthase = complex of LOC110745637, tryptophan synthase beta subunit
  tryptophan synthase beta subunit = any of LOC110769205, Homologues of tryptophan synthase beta chain 2 (Os06g0632200)
  Homologues of tryptophan synthase beta chain 2 (Os06g0632200) = any of Pav_co4084067.1_g010.1.mk, Pav_sc0000051.1_g400.1.mk
Next: step 6

(6) Tryptophan synthase
Reaction: L-Ser + indole -> H2O + L-Trp
Takes place in: chloroplast
Enzyme or catalyst: tryptophan synthase, tryptophan synthase activity (EC 4.2.1.20)
Where:
  L-Ser = L-serine zwitterion
  L-Trp = L-tryptophan zwitterion

Participating genes (11): LOC110745637, LOC110749725, LOC110758699, LOC110769205, LOC110773593, Pav_co4084067.1_g010.1.mk, Pav_sc0000051.1_g400.1.mk, Pav_sc0000084.1_g180.1.mk, Pav_sc0000143.1_g800.1.mk, Pav_sc0000157.1_g930.1.mk, Pav_sc0000893.1_g800.1.mk